Organism: Mus musculus (translated from human by orthology)
Evidence: text mining, prediction, high-throughput screens or automatic expansion of pathway diagrams; not curated as such by hand

Text-mined or predicted regulation:
1. Transcription factors without a cited paper, each regulates transcription of [this gene product]: Egr1, Fos, Foxa1, Gata3, Tfap2c, Znf263 [PAZAR, DoRothEA confidence D]

Target: Lmod2
Identifier: Q3UHZ5
Protein name: Leiomodin-2